Organism: Corynebacterium camporealensis. Proteins placed by automatic annotation (unreviewed entries).

Sub-pathway: AMP from IMP
Step 1 of 2: adenylosuccinate synthase (EC 6.3.4.4). Genes: purA (UL81_10325, A0A0F6TCE9)
  IMP + L-aspartate + GTP = N(6)-(1,2-dicarboxyethyl)-AMP + GDP + phosphate + 2 H(+) [RHEA:15753]
Step 2 of 2: adenylosuccinate lyase (EC 4.3.2.2). Genes: purB (UL81_09775, A0A0F6QY31)
  (2S)-2-[5-amino-1-(5-phospho-beta-D-ribosyl)imidazole-4-carboxamido]succinate = 5-amino-1-(5-phospho-beta-D-ribosyl)imidazole-4-carboxamide + fumarate [RHEA:23920]
  N(6)-(1,2-dicarboxyethyl)-AMP = fumarate + AMP [RHEA:16853]

Pathway: AMP biosynthesis via de novo pathway (purine metabolism) in Corynebacterium camporealensis.
